Organism: Salix brachista. Proteins placed by automatic annotation (unreviewed entries).

Sub-pathway: malonyl-CoA from acetyl-CoA
Step 1 of 1: biotin carboxylase (EC 6.3.4.14). Genes: DKX38_009312 (A0A5N5MCL7)
  N(6)-biotinyl-L-lysyl-[protein] + hydrogencarbonate + ATP = N(6)-carboxybiotinyl-L-lysyl-[protein] + ADP + phosphate + H(+) [RHEA:13501]
Step 1 of 1: biotin carboxylase (EC 6.3.4.14); acetyl-CoA carboxylase (EC 6.4.1.2). Genes: DKX38_002465 (A0A5N5NMW6)
  N(6)-biotinyl-L-lysyl-[protein] + hydrogencarbonate + ATP = N(6)-carboxybiotinyl-L-lysyl-[protein] + ADP + phosphate + H(+) [RHEA:13501]
  hydrogencarbonate + acetyl-CoA + ATP = malonyl-CoA + ADP + phosphate + H(+) [RHEA:11308]
Step 1 of 1: acetyl-CoA carboxytransferase (EC 2.1.3.15). Genes: DKX38_024281 (A0A5N5JLU8), DKX38_020922 (A0A5N5KBG7), DKX38_009449 (A0A5N5MAR4)
  N(6)-carboxybiotinyl-L-lysyl-[protein] + acetyl-CoA = N(6)-biotinyl-L-lysyl-[protein] + malonyl-CoA [RHEA:54728]

Pathway: malonyl-CoA biosynthesis (lipid metabolism) in Salix brachista.
